Terpenoid backbone biosynthesis in Proteus mirabilis AOUC 001
Subsystem of AGORA2 Proteus mirabilis AOUC 001, a genome-scale metabolic model of Proteus mirabilis AOUC 001, version 2.01. It holds 15 reactions and 10 genes.
Reactions are grouped by the subsystem they have in other AGORA2 strains.

- Glyceraldehyde 3-phosphate + H+ + Pyruvate => CO2 + 1-deoxy-D-xylulose 5-phosphate in the cytoplasm. 1-deoxy-D-xylulose 5-phosphate synthase (EC 4.1.3.37), encoded by Proteus_mirabilis_AOUC_001__.RAST.CDS.3245.
- 1-deoxy-D-xylulose 5-phosphate + H+ + NADPH <=> 2-C-methyl-D-erythritol 4-phosphate + NADP+ in the cytoplasm. 1-deoxy-D-xylulose reductoisomerase, reversible (EC 1.1.1.267), encoded by Proteus_mirabilis_AOUC_001__.RAST.CDS.681.
- 2-C-methyl-D-erythritol 4-phosphate + CTP + H+ => 4-(cytidine 5-diphospho)-2-C-methyl-D-erythritol + Diphosphate in the cytoplasm. 2-C-methyl-D-erythritol 4-phosphate cytidylyltransferase (EC 2.7.7.60), encoded by Proteus_mirabilis_AOUC_001__.RAST.CDS.3838 or Proteus_mirabilis_AOUC_001__.RAST.CDS.721.
- 4-(cytidine 5-diphospho)-2-C-methyl-D-erythritol + ATP => 2-phospho-4-(cytidine 5-diphospho)-2-C-methyl-D-erythritol + ADP + H+ in the cytoplasm. 4-(cytidine 5-diphospho)-2-C-methyl-D-erythritol kinase (EC 2.7.1.148), encoded by Proteus_mirabilis_AOUC_001__.RAST.CDS.2067.
- 2-phospho-4-(cytidine 5-diphospho)-2-C-methyl-D-erythritol => 2-C-methyl-D-erythritol 2,4-cyclodiphosphate + CMP in the cytoplasm. 2-C-methyl-D-erythritol 2,4-cyclodiphosphate synthase (EC 4.6.1.12), encoded by Proteus_mirabilis_AOUC_001__.RAST.CDS.722.
- 2-C-methyl-D-erythritol 2,4-cyclodiphosphate + NADH => 1-hydroxy-2-methyl-2-(E)-butenyl 4-diphosphate + H2O + NAD+ in the cytoplasm. 2C-methyl-D-erythritol 2,4 cyclodiphosphate dehydratase (EC 1.17.7.1), encoded by Proteus_mirabilis_AOUC_001__.RAST.CDS.1185.
- 1-hydroxy-2-methyl-2-(E)-butenyl 4-diphosphate + H+ + NADH => Dimethylallyl diphosphate + H2O + NAD+ in the cytoplasm. 1-hydroxy-2-methyl-2-(E)-butenyl 4-diphosphate reductase (dmpp) (EC 1.17.1.2), encoded by Proteus_mirabilis_AOUC_001__.RAST.CDS.3319.
- 1-hydroxy-2-methyl-2-(E)-butenyl 4-diphosphate + H+ + NADPH <=> Dimethylallyl diphosphate + H2O + NADP+ in the cytoplasm. 4-hydroxy-3-methylbut-2-enyl diphosphate reductase (NADP), reversible (EC 1.17.1.2), encoded by Proteus_mirabilis_AOUC_001__.RAST.CDS.3319.
- 1-hydroxy-2-methyl-2-(E)-butenyl 4-diphosphate + H+ + NADH => H2O + Isopentenyl diphosphate + NAD+ in the cytoplasm. 1-hydroxy-2-methyl-2-(E)-butenyl 4-diphosphate reductase (ipdp) (EC 1.17.1.2), encoded by Proteus_mirabilis_AOUC_001__.RAST.CDS.3319.
- 2-trans,6-trans,10-trans-geranylgeranyl diphosphate(3-) + Isopentenyl diphosphate => all-trans-Pentaprenyl diphosphate + Diphosphate in the cytoplasm. geranylgeranyltranstransferase (EC 2.5.1.81), encoded by Proteus_mirabilis_AOUC_001__.RAST.CDS.3628.
- Isopentenyl diphosphate + all-trans-Pentaprenyl diphosphate => all-trans-Hexaprenyl diphosphate + Diphosphate in the cytoplasm. trans-pentaprenyltranstransferase (EC 2.5.1.90), encoded by Proteus_mirabilis_AOUC_001__.RAST.CDS.3628.
- all-trans-Hexaprenyl diphosphate + Isopentenyl diphosphate => all-trans-Heptaprenyl diphosphate + Diphosphate in the cytoplasm. trans-hexaprenyltranstransferase (EC 2.5.1.30), encoded by Proteus_mirabilis_AOUC_001__.RAST.CDS.3628.
- all-trans-Heptaprenyl diphosphate + Isopentenyl diphosphate => all-trans-Octaprenyl diphosphate + Diphosphate in the cytoplasm. all-trans-Heptaprenyltransferase (EC 2.5.1.90), encoded by Proteus_mirabilis_AOUC_001__.RAST.CDS.3628.
- 1-hydroxy-2-methyl-2-(E)-butenyl 4-diphosphate + H+ + NADPH => H2O + Isopentenyl diphosphate + NADP+ in the cytoplasm. isopentenyl-diphosphateNAD(P)+ oxidoreductase (EC 1.17.1.2), encoded by Proteus_mirabilis_AOUC_001__.RAST.CDS.3319.
- 4-hydroxybenzoate + all-trans-Nonaprenyl diphosphate; solanesyl diphosphate <=> Nonaprenyl-4-hydroxybenzoate + Diphosphate in the cytoplasm. solanesyl-diphosphate:4-hydroxybenzoate nonaprenyltransferase, encoded by Proteus_mirabilis_AOUC_001__.RAST.CDS.349.